Organism: Aurantimonas HBX-1, genome GCF_021391535.1 (Alphaproteobacteria); 4 of 9 orthologous groups of one pathway present.

- PncB, Nicotinate phosphoribosyltransferase (COG1488; EC 6.3.4.21): LXB15_RS00780 (WP_233950404.1, 434 aa)
- NadD, Nicotinate mononucleotide adenylyltransferase (COG1057; EC 2.7.7.18): LXB15_RS00510 (WP_255696877.1, 197 aa)
- NadE, NAD+ synthase (COG0171; EC 6.3.1.5): LXB15_RS07625 (WP_233952131.1, 557 aa), LXB15_RS13720 (WP_233948984.1, 500 aa)
- PncC, Nicotinamide mononucleotide deamidase (COG1546; EC 3.5.1.42): LXB15_RS08995 (WP_255696814.1, 164 aa), LXB15_RS13720 (WP_233948984.1, 500 aa)
Not found in this genome: NadB (COG0029), NadA (COG0379), NadC (COG0157), NadR (COG1056), NadR3 (COG3172)

Pathway or system: NAD biosynthesis.
